A KEGG organism pathway
Organism: Euzebyella marina (Prokaryotes > Bacteria > Bacteroidota > Euzebyella)
The steps and any description are KEGG's general ones. This genome's genes are matched to them by orthology.

Reactions
* 2-Hydroxymuconate <=> gamma-Oxalocrotonate (R03966, EC 5.3.2.6). Catalysed by 4-oxalocrotonate tautomerase: D1013_19160.
* 3-Oxoadipyl-CoA => Succinyl-CoA + Acetyl-CoA. Succinyl-CoA + Acetyl-CoA <=> CoA + 3-Oxoadipyl-CoA (R00829, EC 2.3.1.16). Catalysed by acetyl-CoA acyltransferase: D1013_10535.
* Parapyruvate => Pyruvate. Parapyruvate <=> 2 Pyruvate (R00008, EC 4.1.3.17). Catalysed by 4-hydroxy-4-methyl-2-oxoglutarate aldolase: D1013_11450.
* 3-Hydroxypimeloyl-CoA => 3-Oxopimeloyl-CoA. 3-Hydroxypimeloyl-CoA + NAD+ <=> 3-Oxopimeloyl-CoA + NADH + H+ (R05305, EC 1.1.1.35). Catalysed by 3-hydroxyacyl-CoA dehydrogenase: D1013_10540.
* 3-Oxopimeloyl-CoA => Glutaryl-CoA. 3-Oxopimeloyl-CoA + CoA <=> Glutaryl-CoA + Acetyl-CoA (R05586, EC 2.3.1.16). Catalysed by acetyl-CoA acyltransferase: D1013_10535.
* Glutaryl-CoA => Crotonoyl-CoA. Glutaryl-CoA + Electron-transferring flavoprotein <=> Crotonoyl-CoA + Reduced electron-transferring flavoprotein + CO2 (R02488, EC 1.3.8.6). Catalysed by glutaryl-CoA dehydrogenase: D1013_18450.
* Acetoacetyl-CoA => Acetyl-CoA. 2 Acetyl-CoA <=> CoA + Acetoacetyl-CoA (R00238, EC 2.3.1.16, 2.3.1.9). Catalysed by acetyl-CoA C-acetyltransferase: D1013_08185; acetyl-CoA acyltransferase: D1013_10535.
* 4-Carboxy-4-hydroxy-2-oxoadipate <=> Oxaloacetate + Pyruvate (R00350, EC 4.1.3.17). Catalysed by 4-hydroxy-4-methyl-2-oxoglutarate aldolase: D1013_11450.

Name of this pathway: Benzoate degradation - Euzebyella marina
KEGG pathway emar00362
Class: Metabolism > Xenobiotics biodegradation and metabolism
